MapMan bin: RNA processing > RNA modification > mRNA methylation > N6-methyladenosine demethylation
Species: Aquilegia oxysepala
Database: MapMan bin assignment (PLAZA 5.0)
Identifier: 16.5.8.3
Parent bin: RNA processing > RNA modification > mRNA methylation
Child terms with annotated genes: RNA processing > RNA modification > mRNA methylation > N6-methyladenosine demethylation > demethylase (ALKBH9) (4); RNA processing > RNA modification > mRNA methylation > N6-methyladenosine demethylation > demethylase (ALKBH10) (1)

RNA processing > RNA modification > mRNA methylation > N6-methyladenosine demethylation > demethylase (ALKBH9) (4):
Aqoxy4G00078, Aqoxy6G00179, Aqoxy6G01563, Aqoxy7G00033

RNA processing > RNA modification > mRNA methylation > N6-methyladenosine demethylation > demethylase (ALKBH10) (1):
Aqoxy2G03207
